Organism: Rattus norvegicus
EC: 2.3.1.9

## Reactions catalysed
2 Acetyl-CoA <=> Acetoacetyl-CoA + Coenzyme A

Enzyme or complex: Acetyl-CoA acetyltransferase, cytosolic (Acat2, UniProt Q5XI22)